Biosynthesis of various plant secondary metabolites - Mesorhizobium onobrychidis
KEGG pathway moh00999
Organism: Mesorhizobium onobrychidis (Prokaryotes > Bacteria > Alphaproteobacteria > Mesorhizobium)
Genes are placed on KEGG's reference pathway by orthology. The organism may not use every step.
Class: Metabolism > Biosynthesis of other secondary metabolites

## Reactions
* L-Methionine => S-Adenosyl-L-methionine. Orthophosphate + Diphosphate + S-Adenosyl-L-methionine <=> ATP + L-Methionine + H2O (R00177, EC 2.5.1.6). Catalysed by S-adenosylmethionine synthetase: IHQ72_00120, IHQ72_32710.
* 3-Dehydroshikimate => 3,5-Dehydroshikimate. 3-Dehydroshikimate + NADP+ <=> 3,5-Dehydroshikimate + NADPH + H+ (R12885, EC 1.1.1.25). Catalysed by shikimate dehydrogenase: IHQ72_03920.
